S-adenosyl-L-methionine cycle

Organism: Triticum dicoccoides
Source: Plant Reactome R-TDI-1119501; GO: L-methionine cycle (GO:0033353)

Inferred computationally, by protein orthology, from the curated rice pathway; names of forms and residue numbers follow that pathway's proteins.

Part of: Amino acid metabolism

Steps in order:

Reaction 1: Adenosylhomocysteinase
AdoHcy + H2O -> LHCYS + Ade-Rib
Location: cytosol
Catalyst: Homologues of adenosylhomocysteinase (LOC_OS11G26850.1), adenosylhomocysteinase activity (EC 3.13.2.1)
Where:
  AdoHcy = S-adenosyl-L-homocysteine zwitterion
  LHCYS = L-homocysteine
  Ade-Rib = adenosine
  Homologues of adenosylhomocysteinase (LOC_OS11G26850.1) = any of TRIDC2BG074710, LOC119365934, TRIDC2AG069050, TRIDC2AG069650
Next: step 2

Reaction 2: 5-methyltetrahydropteroyltriglutamate--homocysteine S-methyltransferase
LHCYS + 5-methyltetrahydropteroyltri-L-glutamate -> L-Met + tetrahydropteroyltri-L-glutamate
Location: cytosol
Catalyst: Homologues of 5-methyltetrahydropteroyltriglutamate--homocysteine methyltransferase (LOC_OS12G42876.1), 5-methyltetrahydropteroyltriglutamate-homocysteine S-methyltransferase activity (EC 2.1.1.14)
Where:
  5-methyltetrahydropteroyltri-L-glutamate = 5-methyltetrahydropteroyltri-L-glutamic acid
  L-Met = L-methionine zwitterion
  tetrahydropteroyltri-L-glutamate = tetrahydropteroyltri-L-glutamic acid
  Homologues of 5-methyltetrahydropteroyltriglutamate--homocysteine methyltransferase (LOC_OS12G42876.1) = any of LOC119307137, LOC119298863
Follows, from another pathway: cystathionine beta-lyase (in Methionine biosynthesis II)
Next: step 3

Reaction 3: Methionine adenosyltransferase
L-Met + ATP + H2O -> AdoMet + Pi + PPi
Location: cytosol
Catalyst: S-adenosylmethionine synthetases, methionine adenosyltransferase activity (EC 2.5.1.6)
Where:
  AdoMet = S-adenosyl-L-methionine zwitterion
  S-adenosylmethionine synthetases = any of Homologues of S-adenosylmethionine synthetase (LOC_OS01G18860.1), Homologues of S-adenosylmethionine synthetase (LOC_OS01G22010.1)
  Homologues of S-adenosylmethionine synthetase (LOC_OS01G18860.1) = any of TRIDC6AG024270, TRIDC6BG029570
  Homologues of S-adenosylmethionine synthetase (LOC_OS01G22010.1) = any of LOC119317352, LOC119276021, LOC119322711, TRIDC6BG045190, LOC119268092, TRIDC6AG038210
Leads on, in another pathway, to: 1-aminocyclopropane-1-carboxylate synthase (in Methionine salvage pathway)

Members (14): LOC119268092, LOC119276021, LOC119298863, LOC119307137, LOC119317352, LOC119322711, LOC119365934, TRIDC2AG069050, TRIDC2AG069650, TRIDC2BG074710, TRIDC6AG024270, TRIDC6AG038210, TRIDC6BG029570, TRIDC6BG045190